Organism: Selenomonas sputigena ATCC 35185. Proteins placed by automatic annotation (unreviewed entries).

Sub-pathway: L-homoserine from L-aspartate
Step 1 of 3: aspartate kinase (EC 2.7.2.4). Genes: Selsp_1185 (C9LTP2)
  L-aspartate + ATP = 4-phospho-L-aspartate + ADP [RHEA:23776]
Step 2 of 3: aspartate-semialdehyde dehydrogenase (EC 1.2.1.11). Genes: asd (Selsp_1049, C9LRF9)
  L-aspartate 4-semialdehyde + phosphate + NADP(+) = 4-phospho-L-aspartate + NADPH + H(+) [RHEA:24284]
Step 3 of 3: homoserine dehydrogenase (EC 1.1.1.3). Genes: Selsp_1239 (C9LTI1)
  L-homoserine + NADP(+) = L-aspartate 4-semialdehyde + NADPH + H(+) [RHEA:15761]

Sub-pathway: L-methionine from L-homocysteine (MetH route)
Step 1 of 1: methionine synthase (EC 2.1.1.13). Genes: Selsp_2287 (C9LV24)
  (6S)-5-methyl-5,6,7,8-tetrahydrofolate + L-homocysteine = (6S)-5,6,7,8-tetrahydrofolate + L-methionine [RHEA:11172]

Sub-pathway: O-acetyl-L-homoserine from L-homoserine
Step 1 of 1: homoserine O-acetyltransferase (EC 2.3.1.31). Genes: metAA (Selsp_0440, C9LXP5)
  L-homoserine + acetyl-CoA = O-acetyl-L-homoserine + CoA [RHEA:13701]

Pathway: L-methionine biosynthesis via de novo pathway (amino-acid biosynthesis) in Selenomonas sputigena ATCC 35185.
